Nucleotide metabolism > purines > extracellular ATP > adenine uptake transporter (AZG)
Carpinus fangiana, MapMan bin assignment (PLAZA 5.0)

Identifier: 6.1.6.5
Parent bin: Nucleotide metabolism > purines > extracellular ATP

Genes assigned to this bin (2):
- Cfa001225
- Cfa018896
